Organism: Solanum tuberosum
Source: MapMan bin assignment (Mercator4 v7, UniTato)

Genes assigned to this bin (2):
- Soltu.DM.04G025590
- Soltu.DM.11G007990

MapMan bin: 27 > 14 > 4 > 2
Identifier: 27.14.4.2
Parent bin: Multi-process regulation > MAP kinase cascade signalling > MAP3K-RAF/subgroup-A protein kinase activities
